Reactions with no subsystem in Bipolaris victoriae FI3 (part 1 of 2)
Subsystem of Bipolaris_victoriae_FI3_GCF_000527765.1-O--70.93649516531909 (zoey-rw/soil_microbe_GEMs), a genome-scale metabolic model of Bipolaris victoriae FI3. It holds 283 reactions and 91 genes.

1. (1.14.13.-)
   2-hexaprenyl-6-methoxyphenol + dioxygen -> 2-Hexaprenyl-6-methoxy-1,4-benzoquinone + water  (mitochondrion)

2. Electron-transferring-flavoprotein:ubiquinone oxidoreductase (1.5.5.1)
   FADH2(2-) + ubiquinone-6 <-> FAD(3-) + H+ + ubiquinol-6  (mitochondrion)
   Genes: XP_014550259.1

3. ethanolamine N-methyltransferase (2.1.1.-)
   S-adenosyl-L-methionine zwitterion + N-methylethanolamine <-> N,N-dimethylethanolamine + S-adenosyl-L-homocysteine zwitterion + 2 H+  (cytosol)

4. S-adenosyl-L-methionine:(E)-prop-1-ene-1.2.3-tricarboxylate 2'-O-methyltransferase (2.1.1.144)
   trans-aconitate(3-) + S-adenosyl-L-methionine zwitterion -> (2E)-3-(methoxycarbonyl)pent-2-enedioate + S-adenosyl-L-homocysteine zwitterion  (cytosol)
   Genes: XP_014554739.1

5. (2.1.2.-)
   ATP(4-) + formate + N(1)-(5-phospho-D-ribosyl)glycinamide(1-) -> ADP(3-) + N(2)-formyl-N(1)-(5-phospho-D-ribosyl)glycinamide(2-) + H+ + hydrogenphosphate  (cytosol)

6. mannosyl transferase (2.4.1.-)
   dolichyl D-mannosyl phosphate + H+ -> dolichyl phosphate + (1->4)-beta-D-mannan  (cytosol)

7. artificial
   6.1736 (1->4)-beta-D-mannan -> mannan 1 g  (cytosol)

8. BIOMASS - artificial
   0.253 (1->3)-beta-D-glucan 1 g [cytosol] + 0.048 ash 1 g [cytosol] + 60 ATP(4-) [cytosol] + 0.01 chitin 1 g [cytosol] + 0.005 DNA 1 g [cytosol] + 0.1 glycogen 1 g [cytosol] + 60 water [cytosol] + 0.07 mannan 1 g [cytosol] + 0.04 phospholipid 1 g [cytosol] + 0.4 protein [cytosol] + 0.058 RNA 1 g [cytosol] + 0.001 sterol [endoplasmic reticulum] + 0.015 Trehalose 1 g [cytosol] + 0.0001 ferricytochrome c [cytosol] + 0.0001 ferrocytochrome c [cytosol] + 0.0001 retinoate [cytosol] + 0.0001 thiamine(+) triphosphate(4-) [cytosol] + 0.0001 riboflavin(1-) [cytosol] + 0.0001 biotinate [cytosol] + 0.0001 ubiquinone-6 [mitochondrion] + 0.0001 coenzyme A(4-) [cytosol] + 0.0001 (6S)-5,6,7,8-tetrahydrofolate [cytosol] -> 60 ADP(3-) [cytosol] + biomass 1 gDCW [cytosol] + 60 H+ [cytosol] + 60 hydrogenphosphate [cytosol]

9. (2.4.1.20)
   maltose + hydrogenphosphate <-> alpha-D-glucose 1-phosphate(2-) + alpha-D-glucose  (cytosol)

10. D-Glucose-1-phosphate:riboflavin 5'-phosphotransferase (2.7.1.42)
   alpha-D-glucose 1-phosphate(2-) + riboflavin(1-) -> FMN(3-) + alpha-D-glucose  (cytosol)

11. sn-Glycerol-3-phosphate:D-glucose 6-phosphotransferase (2.7.1.142)
   alpha-D-glucose + sn-glycerol 3-phosphate(2-) <-> alpha-D-glucose 6-phosphate(2-) + glycerol  (cytosol)

12. glycosidase (3.2.1.-)
   water + salicin <-> salicyl alcohol + alpha-D-glucose  (cytosol)

13. 3-Hydroxy-L-kynurenine:2-oxoglutarate aminotransferase (2.6.1.7) (?)
   2-oxoadipate(2-) + 3-hydroxy-L-kynurenine <-> 4-(2-amino-3-hydroxyphenyl)-2,4-dioxobutanoate + L-2-aminoadipate(1-)  (cytosol)
   Genes: XP_014550940.1

14. dATP:D-fructose 6-phosphotransferase (2.7.1.1)
   dATP(4-) + D-fructose -> dADP(3-) + beta-D-fructofuranose 6-phosphate(2-) + H+  (cytosol)
   Genes: XP_014559441.1

15. Fructose-6-phosphate aldolase (4.1.2.13), EC 4.1.2.-
   beta-D-fructofuranose 6-phosphate(2-) <-> dihydroxyacetone + D-glyceraldehyde 3-phosphate(2-)  (cytosol)

16. D-tagatose 6-phosphate 4-epimerase (5.1.3.40)
   D-tagatofuranose 6-bisphosphate <-> beta-D-fructofuranose 6-phosphate(2-)  (cytosol)

17. nucleoside kinase (2.7.1.73)
   CTP(4-) + 2'-deoxycytidine -> CDP(3-) + dCMP(2-) + H+  (cytosol)

18. nucleoside-phosphate kinase (2.7.4.4)
   CMP(2-) + dGTP(4-) <-> CDP(3-) + dGDP(3-)  (cytosol)

19. nucleoside kinase (2.7.1.73)
   2'-deoxyguanosine + UTP(4-) <-> dGMP(2-) + H+ + UDP(3-)  (cytosol)

20. (2.7.4.3)
   UMP(2-) + UTP(4-) -> 2 UDP(3-)  (cytosol)
   Genes: XP_014560007.1 or XP_014558128.1

21. nucleoside-phosphate kinase (2.7.4.4)
   CMP(2-) + dCTP(4-) -> CDP(3-) + dCDP(3-)  (cytosol)

22. (2.7.8.-)
   CDP-diacylglycerol(2-) + phosphatidylglycerol(1-) -> cardiolipin(2-) + CMP(2-) + H+  (mitochondrion)

23. artificial
   cardiolipin(2-) + 2 H+ -> 1.3746 cardiolipin 1 g (monounsaturated)  (mitochondrion)

24. nucleoside-phosphate kinase (2.7.4.4)
   CMP(2-) + UTP(4-) -> CDP(3-) + UDP(3-)  (mitochondrion)

25. nucleoside-phosphate kinase (2.7.4.4)
   CMP(2-) + dGTP(4-) <-> CDP(3-) + dGDP(3-)  (mitochondrion)

26. ATP:CDP phosphotransferase (2.7.4.6)
   ATP(4-) + CDP(3-) <-> ADP(3-) + CTP(4-)  (mitochondrion)
   Genes: XP_014559822.1

27. (7.2.2.19|7.1.2.2|7.1.2.1), EC 3.6.3.14
   ADP(3-) + 3 H+ + hydrogenphosphate -> ATP(4-) + water + 2 H+  (mitochondrion)
   Genes: XP_014550853.1

28. ATP:adenosine 5'-phosphotransferase (2.7.1.20|2.7.1.74)
   adenosine + ATP(4-) <-> ADP(3-) + AMP(2-) + H+  (mitochondrion)
   Genes: XP_014558962.1

29. ATP:3-phospho-D-glycerate 1-phosphotransferase (2.7.2.3)
   3-phosphonato-D-glyceroyl phosphate(4-) + ADP(3-) <-> 3-phosphonato-D-glycerate(3-) + ATP(4-)  (mitochondrion)
   Genes: XP_014554625.1

30. D-phosphoglycerate 2.3-phosphomutase (5.4.2.11|5.4.2.12)
   3-phosphonato-D-glycerate(3-) <-> 2-phosphonato-D-glycerate(3-)  (mitochondrion)
   Genes: XP_014555540.1

31. ATP:(R)-mevalonate 5-phosphotransferase (2.7.1.36)
   ATP(4-) + (R)-mevalonate -> (R)-5-phosphonatomevalonate(3-) + ADP(3-) + H+  (mitochondrion)
   Genes: XP_014555744.1

32. ATP:(R)-5-phosphomevalonate phosphotransferase (2.7.4.2)
   (R)-5-phosphonatomevalonate(3-) + ATP(4-) -> (R)-5-diphosphonatomevalonate(4-) + ADP(3-)  (mitochondrion)
   Genes: XP_014550972.1

33. ATP:(R)-5-diphosphomevalonate carboxy-lyase (adding ATP) (4.1.1.33)
   (R)-5-diphosphonatomevalonate(4-) + ATP(4-) -> ADP(3-) + carbon dioxide + isopentenyl diphosphate + hydrogenphosphate  (mitochondrion)
   Genes: XP_014558735.1

34. ATP:dGDP phosphotransferase (2.7.4.6)
   ATP(4-) + dGDP(3-) <-> ADP(3-) + dGTP(4-)  (mitochondrion)
   Genes: XP_014559822.1

35. ATP:dUDP phosphotransferase (2.7.4.6)
   ATP(4-) + dUDP(3-) <-> ADP(3-) + dUTP(4-)  (mitochondrion)
   Genes: XP_014559822.1

36. ATP:dADP phosphotransferase (2.7.4.6)
   ATP(4-) + dADP(3-) <-> ADP(3-) + dATP(4-)  (mitochondrion)
   Genes: XP_014559822.1

37. nucleoside-phosphate kinase (2.7.4.4)
   dATP(4-) + UMP(2-) -> dADP(3-) + UDP(3-)  (mitochondrion)

38. nucleoside-phosphate kinase (2.7.4.4)
   CMP(2-) + dATP(4-) -> CDP(3-) + dADP(3-)  (mitochondrion)

39. dUTP:uridine 5'-phosphotransferase (2.7.1.48)
   dUTP(4-) + uridine <-> dUDP(3-) + H+ + UMP(2-)  (mitochondrion)
   Genes: XP_014560141.1

40. (2.5.1.-)
   isopentenyl diphosphate + all-trans-pentaprenyl diphosphate(3-) -> all-trans-hexaprenyl diphosphate + diphosphate(3-)  (mitochondrion)

41. ATP:polyphosphate phosphotransferase (2.7.4.1)
   ATP(4-) + water -> polyphosphate + ADP(3-) + 2 H+  (mitochondrion)

42. polyphosphate polyphosphohydrolase (3.6.1.10)
   water + polyphosphate -> hydrogenphosphate + H+  (mitochondrion)
   Genes: XP_014557689.1

43. CDP phosphohydrolase (3.6.1.5)
   CTP(4-) + water -> CDP(3-) + H+ + hydrogenphosphate  (mitochondrion)
   Genes: XP_014556820.1

44. acetate CoA-transferase (2.8.3.8)
   acetate + octanoyl-CoA(4-) <-> acetyl-CoA(4-) + octanoate  (cytosol)

45. Acetyl-CoA:carnitine O-acetyltransferase (2.3.1.7)
   acetyl-CoA(4-) + L-carnitine <-> O-acetyl-L-carnitine + coenzyme A(4-)  (cytosol)
   Genes: XP_014551572.1

46. (2.3.1.7)
   L-carnitine + propionyl-CoA(4-) <-> coenzyme A(4-) + O-propanoylcarnitine  (cytosol)
   Genes: XP_014551572.1

47. isoamyl acetate esterification (2.3.1.84)
   acetyl-CoA(4-) + isoamylol -> coenzyme A(4-) + isoamyl acetate  (cytosol)

48. 1-acyl-sn-glycerol 3-phosphate phosphohydrolase (3.1.3.2|3.1.3.106)
   1-acyl-sn-glycerol 3-phosphate + water -> 1-acylglycerol + hydrogenphosphate  (cytosol)
   Genes: XP_014550660.1 or XP_014558990.1

49. artificial
   2-monoglyceride <-> 1-acylglycerol  (cytosol)

50. adenosine-3'.5'-bisphosphate 3'-phosphohydrolase (3.1.3.7)
   water + adenosine 3',5'-bismonophosphate(4-) -> AMP(2-) + hydrogenphosphate  (cytosol)
   Genes: XP_014560790.1

51. AMP:thymidine 5'-phosphotransferase (2.7.1.114)
   AMP(2-) + thymidine <-> adenosine + dTMP(2-)  (cytosol)

52. purine-nucleoside phosphorylase (2.4.2.1)
   adenosine + hydrogenphosphate <-> adenine + alpha-D-ribose 1-phosphate(2-)  (cytosol)
   Genes: XP_014553754.1

53. pseudouridine-5'-phosphate phosphohydrolase (3.1.3.96)
   pseudouridine 5'-phosphate(2-) + water -> pseudouridine + hydrogenphosphate  (cytosol)
   Genes: XP_014560836.1 or XP_014559322.1

54. artificial
   4.9208 Chitin monomer -> chitin 1 g  (cytosol)

55. artificial
   0.954 dATP(4-) + 0.636 dCTP(4-) + 0.636 dGTP(4-) + 0.954 dTTP(4-) + water + 3.179 H+ -> DNA 1 g + 3.179 diphosphate(3-)  (cytosol)

56. 2.7.1.143
   guanosine + diphosphate(3-) <-> GMP(2-) + H+ + hydrogenphosphate  (cytosol)

57. diphosphate:L-serine O-phosphotransferase (2.7.1.80)
   diphosphate(3-) + L-serine zwitterion <-> H+ + hydrogenphosphate + O-phosphonato-L-serine  (cytosol)

58. artificial
   6.1736 (1->3)-beta-D-glucan -> (1->3)-beta-D-glucan 1 g  (cytosol)

59. artificial
   5.5507 Glycogen C6H10O5 -> glycogen 1 g  (cytosol)

60. artificial
   1.1252 Ala-tRNA(Ala) + 0.3941 Arg-tRNA(Arg) + 0.2494 Asn-tRNA(Asn) + 0.7296 Asp-tRNA(Asp) + 0.0162 Cys-tRNA(Cys) + 0.2585 Gln-tRNA(Gln) + 0.7402 Glu-tRNA(Glu) + 0.7122 Gly-tRNA(Gly) + 18.0785 GTP(4-) + 19.0785 water + 0.1626 His-tRNA(His) + 0.4726 Ile-tRNA(Ile) + 0.7269 Leu-tRNA(Leu) + 0.7019 Lys-tRNA(Lys) + 0.1243 Met-tRNA(Met) + 0.3284 Phe-tRNA(Phe) + 0.4039 Pro-tRNA(Pro) + 0.4547 Ser-tRNA(Ser) + 0.4694 Thr-tRNA(Thr) + 0.0697 Trp-tRNA(Trp) + 0.2502 Tyr-tRNA(Tyr) + 0.649 Val-tRNA(Val) -> 18.0785 GDP(3-) + 26.7439 H+ + 18.0785 hydrogenphosphate + protein + 1.1252 TRNA(Ala) + 0.3941 TRNA(Arg) + 0.2494 TRNA(Asn) + 0.7296 TRNA(Asp) + 0.0162 TRNA(Cys) + 0.2585 TRNA(Gln) + 0.7402 tRNA(Glu) + 0.7122 TRNA(Gly) + 0.1626 TRNA(His) + 0.4726 TRNA(Ile) + 0.7269 TRNA(Leu) + 0.7019 TRNA(Lys) + 0.1243 TRNA(Met) + 0.3284 TRNA(Phe) + 0.4039 TRNA(Pro) + 0.4547 TRNA(Ser) + 0.4694 TRNA(Thr) + 0.0697 TRNA(Trp) + 0.2502 TRNA(Tyr) + 0.649 TRNA(Val)  (cytosol)

61. artificial
   0.716 ATP(4-) + 0.697 CTP(4-) + 0.718 GTP(4-) + water + 3.064 H+ + 0.934 UTP(4-) -> 3.064 diphosphate(3-) + RNA 1 g  (cytosol)

62. artificial
   2.52112 ergosterol -> ergosterol 1 g  (endoplasmic reticulum)

63. artificial
   0.96 ergosterol 1 g + 0.04 zymosterol -> sterol  (endoplasmic reticulum)

64. artificial
   2.59985 zymosterol -> zymosterol  (endoplasmic reticulum)

65. artificial
   2.9211 alpha,alpha-trehalose -> Trehalose 1 g  (cytosol)

66. Phosphatidate 1 g (monounsaturated) transport
   2 H+ + phosphatidate -> 0.6582 phosphatidate 1 g (monounsaturated)  (cytosol)

67. Phosphocholine 1 g (monounsaturated) transport
   1,2-diacyl-sn-glycero-3-phosphocholine -> 0.7454 Phosphocholine 1 g (monounsaturated)  (cytosol)

68. phosphatidylethanolamine zwitterion transport
   phosphatidylethanolamine zwitterion -> 0.7033 phosphatidylethanolamine 1 g (monounsaturated)  (cytosol)

69. 3-sn-phosphatidyl-L-serine(1-) transport
   H+ + 3-sn-phosphatidyl-L-serine(1-) -> 0.7463 phosphoserine 1 g (monounsaturated)  (cytosol)

70. 1-phosphatidyl-1D-myo-inositol 1 gram (monounsaturated)
   H+ + 1-phosphatidyl-1D-myo-inositol(1-) -> 0.8214 1-phosphatidyl-1D-myo-inositol 1 gram (monounsaturated)  (cytosol)

71. (S)-Lactate:NAD+ oxidoreductase (1.1.1.27)
   (S)-lactate + NAD(1-) <-> pyruvate + H+ + NADH(2-)  (endoplasmic reticulum)
   Genes: XP_014552351.1 or XP_014561514.1 or XP_014552350.1

72. (R)-2-hydroxyglutarate:NAD+ 2-oxidireductase (1.1.1.399)
   (R)-2-hydroxyglutarate + NAD(1-) <-> 2-oxoglutarate + H+ + NADH(2-)  (endoplasmic reticulum)
   Genes: XP_014557933.1

73. (R)-2-hydroxyglutarate:pyruvate oxidoreductase [(R)-lactate-forming] (1.1.99.40)
   2-oxoglutarate + (R)-lactate <-> (R)-2-hydroxyglutarate + pyruvate  (endoplasmic reticulum)
   Genes: XP_014559814.1

74. L-Alanine:3-oxopropanoate aminotransferase (2.6.1.18)
   L-alanine zwitterion + (S)-methylmalonate semialdehyde <-> (S)-3-aminoisobutyric acid zwitterion + pyruvate  (endoplasmic reticulum)

75. L-Alanine:2-oxoglutarate aminotransferase (2.6.1.2)
   L-glutamate + pyruvate -> 2-oxoglutarate + L-alanine zwitterion  (endoplasmic reticulum)
   Genes: XP_014560285.1

76. L-Aspartate:2-oxoglutarate aminotransferase (2.6.1.1)
   L-glutamate + oxaloacetate(2-) <-> 2-oxoglutarate + L-aspartate  (endoplasmic reticulum)
   Genes: XP_014553954.1 or XP_014560152.1

77. L-Phenylalanine:2-oxoglutarate aminotransferase (2.6.1.1|2.6.1.5|2.6.1.9|2.6.1.57)
   L-glutamate + keto-phenylpyruvate <-> 2-oxoglutarate + L-phenylalanine zwitterion  (endoplasmic reticulum)
   Genes: XP_014553954.1 or XP_014560152.1

78. L-tyrosine:2-oxoglutarate aminotransferase (2.6.1.1|2.6.1.5|2.6.1.9|2.6.1.57)
   3-(4-hydroxyphenyl)pyruvate + L-glutamate <-> 2-oxoglutarate + L-tyrosine zwitterion  (endoplasmic reticulum)
   Genes: XP_014553954.1 or XP_014560152.1

79. L-Lysine:2-oxoglutarate 6-aminotransferase (2.6.1.36)
   2-oxoglutarate + L-lysinium <-> L-2-aminoadipate 6-semialdehyde + L-glutamate  (endoplasmic reticulum)

80. L-Lysine:pyruvate aminotransferase (2.6.1.71)
   L-lysinium + pyruvate <-> L-2-aminoadipate 6-semialdehyde + L-alanine zwitterion  (endoplasmic reticulum)

81. L-tyrosine:pyruvate aminotransferase (2.6.1.58)
   3-(4-hydroxyphenyl)pyruvate + L-alanine zwitterion <-> pyruvate + L-tyrosine zwitterion  (endoplasmic reticulum)

82. L-phenylalanine:pyruvate aminotransferase (2.6.1.58)
   L-phenylalanine zwitterion + pyruvate <-> L-alanine zwitterion + keto-phenylpyruvate  (endoplasmic reticulum)

83. 4-aminobutanoate:pyruvate aminotransferase (2.6.1.96)
   L-alanine zwitterion + succinicate semialdehyde(1-) <-> 4-aminobutanoate + pyruvate + H+  (endoplasmic reticulum)

84. 4-aminobutanoate:glyoxylate aminotransferase (2.6.1.96)
   4-aminobutanoate + glyoxylate + H+ <-> glycine zwitterion + succinicate semialdehyde(1-)  (endoplasmic reticulum)

85. Glycine:oxaloacetate aminotransferase (2.6.1.35)
   glycine zwitterion + oxaloacetate(2-) <-> L-aspartate + glyoxylate  (endoplasmic reticulum)

86. L-3-amino-isobutanoate:2-oxoglutarate aminotransferase (2.6.1.22)
   L-glutamate + (S)-methylmalonate semialdehyde -> (S)-3-aminoisobutyric acid zwitterion + 2-oxoglutarate  (endoplasmic reticulum)
   Genes: XP_014553496.1

87. L-2-aminoadipate:2-oxoglutarate aminotransferase (2.6.1.39)
   2-oxoadipate(2-) + L-glutamate <-> L-2-aminoadipate(1-) + 2-oxoglutarate  (endoplasmic reticulum)
   Genes: XP_014560104.1

88. 3-Hydroxy-L-kynurenine:2-oxoglutarate aminotransferase (2.6.1.7) (?)
   2-oxoadipate(2-) + 3-hydroxy-L-kynurenine <-> 4-(2-amino-3-hydroxyphenyl)-2,4-dioxobutanoate + L-2-aminoadipate(1-)  (endoplasmic reticulum)
   Genes: XP_014550940.1

89. 3-Hydroxy-L-kynurenine:2-oxoglutarate aminotransferase (2.6.1.7)
   2-oxoglutarate + 3-hydroxy-L-kynurenine <-> 4-(2-amino-3-hydroxyphenyl)-2,4-dioxobutanoate + L-glutamate  (endoplasmic reticulum)
   Genes: XP_014550940.1

90. protoporphyrinogen-IX:oxygen oxidoreductase (1.3.3.4)
   3 dioxygen + protoporphyrinogen(2-) -> protoporphyrin(2-) + 3 hydrogen peroxide  (cytosol)
   Genes: XP_014561366.1

91. protoheme ferro-lyase (protoporphyrin-forming) (4.99.1.1)
   iron(2+) + protoporphyrin(2-) -> 2 H+ + ferroheme b  (cytosol)
   Genes: XP_014557904.1

92. Cytochrome c apocytochrome-c-lyase (4.4.1.17)
   ferroheme b <-> ferrocytochrome c  (cytosol)
   Genes: XP_014556160.1

93. ferrocytochrome-c:hydrogen-peroxide oxidoreductase (1.11.1.5)
   2 ferrocytochrome c + hydrogen peroxide -> 2 ferricytochrome c + 2 water  (cytosol)
   Genes: XP_014553606.1

94. S-adenosyl-L-methionine:phosphatidylethanolamine N-methyltransferase (2.1.1.17)
   S-adenosyl-L-methionine zwitterion + phosphatidylethanolamine zwitterion <-> S-adenosyl-L-homocysteine zwitterion + 2 H+ + phosphatidyl-N-methylethanolamine  (mitochondrion)
   Genes: XP_014551392.1

95. S-adenosyl-L-methionine:sarcosine N-methyltransferase (2.1.1.156|2.1.1.157|2.1.1.162)
   S-adenosyl-L-methionine zwitterion + sarcosine zwitterion <-> S-adenosyl-L-homocysteine zwitterion + N,N-dimethylglycine zwitterion + 2 H+  (mitochondrion)

96. S-adenosyl-L-methionine:phosphatidyl-N-methylethanolamine N-methyltransferase (2.1.1.16|2.1.1.71)
   phosphatidyl-N-methylethanolamine + S-adenosyl-L-methionine zwitterion <-> phosphatidyl-N,N-dimethylethanolamine + S-adenosyl-L-homocysteine zwitterion + 2 H+  (mitochondrion)
   Genes: XP_014554620.1

97. S-adenosyl-L-methionine:phosphatidyl-N-dimethylethanolamine N-methyltransferase (2.1.1.16|2.1.1.71)
   S-adenosyl-L-methionine zwitterion + phosphatidyl-N,N-dimethylethanolamine <-> 1,2-diacyl-sn-glycero-3-phosphocholine + S-adenosyl-L-homocysteine zwitterion + H+  (mitochondrion)
   Genes: XP_014554620.1

98. S-Adenosyl-L-methionine:glycine N-methyltransferase (2.1.1.20)
   S-adenosyl-L-methionine zwitterion + glycine zwitterion <-> S-adenosyl-L-homocysteine zwitterion + 2 H+ + sarcosine zwitterion  (mitochondrion)

99. S-Adenosyl-L-homocysteine hydrolase (3.3.1.1)
   S-adenosyl-L-homocysteine zwitterion + water + H+ <-> adenosine + L-homocysteine zwitterion  (mitochondrion)
   Genes: XP_014557714.1

100. purine-nucleoside phosphorylase (2.4.2.1)
   adenosine + hydrogenphosphate <-> alpha-D-ribose 1-phosphate(2-) + adenine  (mitochondrion)
   Genes: XP_014553754.1

101. uridine:phosphate D-ribosyltransferase (2.4.2.3)
   hydrogenphosphate + uridine <-> alpha-D-ribose 1-phosphate(2-) + uracil  (mitochondrion)

102. D-Ribose 1.5-phosphomutase (5.4.2.2|5.4.2.7)
   alpha-D-ribose 1-phosphate(2-) <-> aldehydo-D-ribose 5-phosphate(2-)  (mitochondrion)
   Genes: XP_014555837.1

103. sedoheptulose-7-phosphate:D-glyceraldehyde-3-phosphate glycolaldehyde transferase (2.2.1.1)
   aldehydo-D-ribose 5-phosphate(2-) + D-xylulose 5-phosphate <-> sedoheptulose 7-phosphate(2-) + D-glyceraldehyde 3-phosphate(2-)  (mitochondrion)
   Genes: XP_014555985.1

104. sedoheptulose-7-phosphate:D-glyceraldehyde-3-phosphate glyceronetransferase (2.2.1.2)
   D-glyceraldehyde 3-phosphate(2-) + sedoheptulose 7-phosphate(2-) <-> D-erythrose 4-phosphate(2-) + beta-D-fructofuranose 6-phosphate(2-)  (mitochondrion)
   Genes: XP_014561254.1

105. D-ribose-5-phosphate aldose-ketose-isomerase (5.3.1.6)
   D-ribulose 5-phosphate <-> aldehydo-D-ribose 5-phosphate(2-)  (mitochondrion)
   Genes: XP_014560138.1

106. S-Adenosyl-L-methionine:L-homocysteine S-methyltransferase (2.1.1.10)
   L-homocysteine zwitterion + S-adenosyl-L-methionine zwitterion -> S-adenosyl-L-homocysteine zwitterion + 2 H+ + L-methionine zwitterion  (mitochondrion)
   Genes: XP_014555541.1

107. 5-Methyltetrahydrofolate:L-homocysteine S-methyltransferase (2.1.1.13)
   L-methionine zwitterion + (6S)-5,6,7,8-tetrahydrofolate <-> 5-methyltetrahydrofolate(2-) + L-homocysteine zwitterion  (mitochondrion)

108. 5-methyltetrahydrofolate:NAD+ oxidoreductase (1.5.1.20)
   5-methyltetrahydrofolate(2-) + NAD(1-) <-> H+ + (6R)-5,10-methylenetetrahydrofolate(2-) + NADH(2-)  (mitochondrion)
   Genes: XP_014556674.1 or XP_014553062.1

109. glycine cleavage system (1.4.4.2|1.8.1.4|2.1.2.10)
   glycine zwitterion + NAD(1-) + (6S)-5,6,7,8-tetrahydrofolate <-> carbon dioxide + (6R)-5,10-methylenetetrahydrofolate(2-) + NADH(2-) + ammonium  (mitochondrion)
   Genes: XP_014555854.1

110. 5.10-methylenetetrahydrofolate:NAD+ oxidoreductase (1.5.1.15)
   (6R)-5,10-methylenetetrahydrofolate(2-) + NAD(1-) <-> (6R)-5,10-methenyltetrahydrofolate + NADH(2-)  (mitochondrion)
   Genes: XP_014550738.1

111. Complex I (7.1.1.2)
   5 H+ + NADH(2-) + ubiquinone-6 -> 4 H+ + NAD(1-) + ubiquinol-6  (mitochondrion)

112. choline dehydrogenase (1.1.1.1)
   choline + NAD(1-) <-> betaine aldehyde + H+ + NADH(2-)  (mitochondrion)
   Genes: XP_014550584.1 or XP_014552345.1 or XP_014552877.1

113. p-cumic alcohol:NAD+ oxidoreductase (1.2.1.8)
   betaine aldehyde + water + NAD(1-) -> glycine betaine + 2 H+ + NADH(2-)  (mitochondrion)
   Genes: XP_014556055.1

114. Trimethylaminoacetate:L-homosysteine S-methyltransferase (2.1.1.5)
   glycine betaine + L-homocysteine zwitterion <-> N,N-dimethylglycine zwitterion + L-methionine zwitterion  (mitochondrion)

115. D-Methionine:pyruvate aminotransferase
   L-methionine zwitterion + pyruvate -> 4-methylthio-2-oxobutanoate + L-alanine zwitterion  (mitochondrion)

116. L-Methionine:glyoxylate aminotransferase (2.6.1.73)
   glyoxylate + L-methionine zwitterion <-> 4-methylthio-2-oxobutanoate + glycine zwitterion  (mitochondrion)

117. Glycine:oxaloacetate aminotransferase (2.6.1.35)
   glycine zwitterion + oxaloacetate(2-) <-> L-aspartate + glyoxylate  (mitochondrion)

118. L-aspartate:NADP+ oxidoreductase (deaminating) (1.4.1.21)
   L-aspartate + water + NADP(3-) -> H+ + NADPH(4-) + ammonium + oxaloacetate(2-)  (mitochondrion)

119. (1.1.1.86)
   (S)-2-acetyl-2-hydroxybutanoate + H+ + NADPH(4-) -> (2R,3R)-2,3-dihydroxy-3-methylpentanoate + NADP(3-)  (mitochondrion)
   Genes: XP_014552562.1

120. 3-Methylbutanol:NADP oxidoreductase(1.1.1.265)
   3-methylbutanal + H+ + NADPH(4-) -> isoamylol + NADP(3-)  (mitochondrion)

121. 3-Methylbutanol:NADP oxidoreductase(1.1.1.265)
   3-methylbutanal + H+ + NADH(2-) <-> isoamylol + NAD(1-)  (mitochondrion)

122. (S)-Lactate:NAD+ oxidoreductase (1.1.1.27)
   (S)-lactate + NAD(1-) <-> H+ + NADH(2-) + pyruvate  (mitochondrion)
   Genes: XP_014552351.1 or XP_014561514.1 or XP_014552350.1

123. D-Glycerate:NAD+ 2-oxidoreductase (1.1.1.29)
   D-glycerate + NAD(1-) <-> 3-hydroxypyruvate + H+ + NADH(2-)  (mitochondrion)
   Genes: XP_014558976.1

124. L-Serine:pyruvate aminotransferase (2.6.1.51)
   pyruvate + L-serine zwitterion <-> L-alanine zwitterion + 3-hydroxypyruvate  (mitochondrion)
   Genes: XP_014560723.1

125. L-tyrosine:pyruvate aminotransferase (2.6.1.58)
   3-(4-hydroxyphenyl)pyruvate + L-alanine zwitterion <-> pyruvate + L-tyrosine zwitterion  (mitochondrion)

126. (R)-2-hydroxyglutarate:pyruvate oxidoreductase [(R)-lactate-forming] (1.1.99.40)
   2-oxoglutarate + (R)-lactate <-> (R)-2-hydroxyglutarate + pyruvate  (mitochondrion)
   Genes: XP_014559814.1

127. (R)-2-hydroxyglutarate:NAD+ 2-oxidireductase (1.1.1.399)
   (R)-2-hydroxyglutarate + NAD(1-) <-> 2-oxoglutarate + H+ + NADH(2-)  (mitochondrion)
   Genes: XP_014557933.1

128. L-glutamate:NADP+ oxidoreductase (deaminating) (1.4.1.3|1.4.1.4|1.4.1.13)
   2-oxoglutarate + H+ + NADPH(4-) + ammonium -> L-glutamate + water + NADP(3-)  (mitochondrion)
   Genes: XP_014560770.1

129. L-tyrosine:2-oxoglutarate aminotransferase (2.6.1.1|2.6.1.5|2.6.1.9|2.6.1.57)
   3-(4-hydroxyphenyl)pyruvate + L-glutamate <-> 2-oxoglutarate + L-tyrosine zwitterion  (mitochondrion)
   Genes: XP_014553954.1 or XP_014560152.1

130. L-Lysine:2-oxoglutarate 6-aminotransferase (2.6.1.36)
   2-oxoglutarate + L-lysinium <-> L-2-aminoadipate 6-semialdehyde + L-glutamate  (mitochondrion)

131. L-Lysine:pyruvate aminotransferase (2.6.1.71)
   L-lysinium + pyruvate <-> L-2-aminoadipate 6-semialdehyde + L-alanine zwitterion  (mitochondrion)

132. L-phenylalanine:pyruvate aminotransferase (2.6.1.58)
   L-phenylalanine zwitterion + pyruvate <-> L-alanine zwitterion + keto-phenylpyruvate  (mitochondrion)

133. 4-aminobutanoate:pyruvate aminotransferase (2.6.1.96)
   L-alanine zwitterion + succinicate semialdehyde(1-) <-> 4-aminobutanoate + pyruvate + H+  (mitochondrion)

134. L-Arginine:4-aminobutanoate amidinotransferase (2.1.4.1)
   4-aminobutanoate + L-argininium + H+ <-> 4-guanidinobutanoic acid zwitterion + L-ornithinium(1+)  (mitochondrion)

135. L-Aspartate:phenylpyruvate aminotransferase (2.6.1.70)
   L-aspartate + keto-phenylpyruvate <-> oxaloacetate(2-) + L-phenylalanine zwitterion  (mitochondrion)

136. L-2-aminoadipate:2-oxoglutarate aminotransferase (2.6.1.39)
   2-oxoadipate(2-) + L-glutamate <-> L-2-aminoadipate(1-) + 2-oxoglutarate  (mitochondrion)
   Genes: XP_014560104.1

137. 3-Hydroxy-L-kynurenine:2-oxoglutarate aminotransferase (2.6.1.7) (?)
   2-oxoadipate(2-) + 3-hydroxy-L-kynurenine <-> 4-(2-amino-3-hydroxyphenyl)-2,4-dioxobutanoate + L-2-aminoadipate(1-)  (mitochondrion)
   Genes: XP_014550940.1